Borrelia miyamotoi LB-2001
==========================

Carbohydrate-active enzymes of this genome, by CAZy family (locus or protein name [GenBank protein]).
Taxonomy ID: 1302858
Lineage: cellular organisms; Bacteria; Pseudomonadati; Spirochaetota; Spirochaetia; Spirochaetales; Borreliaceae; Borrelia; Borrelia miyamotoi
Glycoside Hydrolases (GH) in 6 proteins; GlycosylTransferases (GT) in 4 proteins; Carbohydrate Esterases (CE) in 1 proteins; Carbohydrate-Binding Modules (CBM) in 1 proteins

GH3
  I871_03220 [AGT27563.1]
  I871_00005 [AGT27004.1]
GH23
  I871_01385 [AGT27255.1]
GH63
  I871_01960 [AGT27368.1]
GH77
  I871_00875 [AGT27159.1]
GHnc
  I871_02765 [AGT27485.1]
GT4
  I871_02395 [AGT27429.1]
GT28
  I871_04025 [AGT27709.1]
GT51
  I871_03830 [AGT27676.1]
GT119
  I871_03765 [AGT27663.1]
CE9
  I871_00810 [AGT27146.1]
CBM50+CBM50
  I871_01400 [AGT27258.1]